Organism: Oryza alta
Source: MapMan bin assignment (PLAZA 5.0)

Genes assigned to this bin (3):
- GWHGAZTO069918
- GWHGAZTO028629
- GWHGAZTO078297

MapMan bin: Protein biosynthesis > mRNA quality control > NMD Nonsense-Mediated Decay > eRF1-eRF3 aberrant mRNA detection complex > GTPase component eRF3
Identifier: 17.3.2.1.2
Parent bin: Protein biosynthesis > mRNA quality control > NMD Nonsense-Mediated Decay > eRF1-eRF3 aberrant mRNA detection complex
